AGORA2 Helicobacter fennelliae NCTC13102: Lysine metabolism
Organism: Helicobacter fennelliae NCTC13102
7 reactions and 7 genes.
Reactions are grouped by the subsystem they have in other AGORA2 strains.

- L-2-Amino-6-oxopimelate => H2O + H+ + 2,3,4,5-Tetrahydrodipicolinate in the cytoplasm. L-2-Amino-6-oxopimelate conversion to 2,3,4,5-Tetrahydrodipicolinate (spontaneous), no gene assigned.
- H2O + Succinyl-CoA + 2,3,4,5-Tetrahydrodipicolinate => CoA + N-Succinyl-2-L-amino-6-oxoheptanedioate in the cytoplasm. tetrahydrodipicolinate succinylase (EC 2.3.1.117), encoded by DRZ97_RS09695.
- 2-Oxoglutarate + N-Succinyl-LL-2,6-diaminoheptanedioate <=> L-glutamate + N-Succinyl-2-L-amino-6-oxoheptanedioate in the cytoplasm. succinyldiaminopimelate transaminase (EC 2.6.1.17), encoded by DRZ97_RS07675.
- H2O + N-Succinyl-LL-2,6-diaminoheptanedioate => LL-2,6-Diaminoheptanedioate + Succinate in the cytoplasm. succinyl-diaminopimelate desuccinylase (EC 3.5.1.18), encoded by DRZ97_RS01270.
- LL-2,6-Diaminoheptanedioate <=> meso-2,6-Diaminoheptanedioate in the cytoplasm. diaminopimelate epimerase (EC 5.1.1.7), encoded by DRZ97_RS04280.
- meso-2,6-Diaminoheptanedioate + H+ => CO2 + L-lysine in the cytoplasm. diaminopimelate decarboxylase (EC 4.1.1.20), encoded by DRZ97_RS10940 or DRZ97_RS07080.
- H+ + L-lysine => 1,5-Diaminopentane + CO2 in the cytoplasm. lysine decarboxylase (EC 4.1.1.18), encoded by DRZ97_RS04780.